Organism: Carica papaya
Source: PapayaCyc enzyme list, placed on PMN pathways by enzyme name (computationally predicted pathway/genome database)
The source copy stores no step order; order and directions below are inferred from shared metabolites.

Steps:
1. ATP + L-aspartate + ammonium => diphosphate + AMP + L-asparagine + H+ (EC 6.3.1.1)
   enzyme: asparagine synthetase, encoded by EVM.TU.SUPERCONTIG_2307.1, EVM.TU.SUPERCONTIG_1.134, EVM.TU.SUPERCONTIG_1369.3, EVM.TU.SUPERCONTIG_2.434
2. ATP + L-aspartate + L-glutamine + H2O => AMP + diphosphate + L-asparagine + L-glutamate + H+ (EC 6.3.5.4)
   enzyme: L-aspartate:L-glutamine amido-ligase (AMP-forming), encoded by EVM.TU.SUPERCONTIG_2307.1, EVM.TU.SUPERCONTIG_1.134, EVM.TU.SUPERCONTIG_1369.3, EVM.TU.SUPERCONTIG_2.434

Genes (4): EVM.TU.SUPERCONTIG_2307.1, EVM.TU.SUPERCONTIG_1.134, EVM.TU.SUPERCONTIG_1369.3, EVM.TU.SUPERCONTIG_2.434

This is the pathway superpathway of L-asparagine biosynthesis

Identifier: PWY0-1325
Pathway class: L-asparagine Biosynthesis
Sub-pathways: L-asparagine biosynthesis II; L-asparagine biosynthesis I
Evidence in the reference record: computational

Summary (from the reference record of this pathway):
L-asparagine is synthesized in Escherichia coli from L-aspartate by either of two reactions, utilizing either L-glutamine or ammonia as the amino group donor. Both reactions are ATP driven and yield AMP and pyrophosphate.

The first reaction is catalyzed only by asparagine synthetase B, while the second reaction is catalyzed by both asparagine synthetase A and asparagine synthetase B,

Null mutations in both encoding genes, asnA and asnB, result in asparagine auxotrophy, as does a null mutation only in asnB under conditions of ammonia-limited growth. A null mutation only in asnA has no observable phenotype.

The only known role of asparagine in the metabolism of Escherichia coli is as a constituent of protein.

Review: Reitzer, L. (2004) "Biosynthesis of Glutamate, Aspartate, Asparagine, L-Alanine, and D-Alanine." EcoSal 3.6.1.3 [ECOSAL].
